Organism: Zingiber officinale. Proteins placed by automatic annotation (unreviewed entries).

Member: aldose 1-epimerase (EC 5.1.3.3). Genes: ZIOFF_059744 (A0A8J5F9P0), ZIOFF_059747 (A0A8J5KKK3)
  alpha-D-glucose = beta-D-glucose [RHEA:10264]
Member: hexokinase (EC 2.7.1.1). Genes: ZIOFF_036338 (A0A8J5GG71), ZIOFF_032775 (A0A8J5GHD5), ZIOFF_029298 (A0A8J5LAH7)
  D-fructose + ATP = D-fructose 6-phosphate + ADP + H(+) [RHEA:16125]
Member: hexokinase (EC 2.7.1.1); glucokinase (EC 2.7.1.2). Genes: ZIOFF_074161 (A0A8J5CTY8), ZIOFF_047821 (A0A8J5FNN1), ZIOFF_050972 (A0A8J5FQN9), ZIOFF_034430 (A0A8J5GLQ0), ZIOFF_037936 (A0A8J5GRR1), ZIOFF_022710 (A0A8J5H5L4), ZIOFF_019275 (A0A8J5HLS1), ZIOFF_016014 (A0A8J5HVB9), ZIOFF_024165 (A0A8J5LIX1), ZIOFF_012079 (A0A8J5M2I0)
  D-glucose + ATP = D-glucose 6-phosphate + ADP + H(+) [RHEA:17825]
  a D-hexose + ATP = a D-hexose 6-phosphate + ADP + H(+) [RHEA:22740]
  D-fructose + ATP = D-fructose 6-phosphate + ADP + H(+) [RHEA:16125]
Member: hexokinase (EC 2.7.1.1). Genes: ZIOFF_025339 (A0A8J5H152), ZIOFF_012630 (A0A8J5HTS1), ZIOFF_029297 (A0A8J5L434), ZIOFF_016611 (A0A8J5LVH0)
  a D-hexose + ATP = a D-hexose 6-phosphate + ADP + H(+) [RHEA:22740]
  D-fructose + ATP = D-fructose 6-phosphate + ADP + H(+) [RHEA:16125]
Other members. Genes: ZIOFF_058798 (A0A8J5F8P2), ZIOFF_055605 (A0A8J5KQ36)

Pathway: hexose metabolism (carbohydrate metabolism) in Zingiber officinale.
